PlantSEED subsystem: Proline metabolism

Organism: Gossypium raimondii. PlantSEED functional roles with their genes and reactions; genes were assigned by protein similarity to curated Arabidopsis enzymes.

Arginase (EC 3.5.3.1)
  genes: Gorai.009G265900.1
  H2O + L-Arginine => Ornithine + Urea
Ornithine aminotransferase (EC 2.6.1.13)
  genes: Gorai.010G167200.1
  2-Oxoglutarate + Ornithine <=> L-Glutamate + L-Glutamate5-semialdehyde
Glutamate 5-kinase (EC 2.7.2.11)
  genes: Gorai.007G377200.1, Gorai.002G256200.1, Gorai.011G269700.1, Gorai.012G107700.1
  ATP + NADPH + L-Glutamate + H+ <=> NADP + ADP + Phosphate + L-Glutamate5-semialdehyde
Pyrroline-5-carboxylate reductase (EC 1.5.1.2)
  genes: Gorai.001G029600.1
  NADPH + 2 H+ + 1-Pyrroline-5-carboxylate => NADP + L-Proline

Class: Amino acids

MetaCyc pathways covered: L-arginine degradation VI (arginase 2 pathway); L-proline biosynthesis I; L-proline biosynthesis III